Peptidoglycan biosynthesis in Actinomyces radicidentis

Class: Cell wall biogenesis. Proteins placed by automatic annotation (unreviewed entries).

Member: D-alanine--D-alanine ligase (EC 6.3.2.4). Genes: ddl (AXF14_04750, A0A0X8JE91), ddl (AXF14_12515, A0A109W381)
  2 D-alanine + ATP = D-alanyl-D-alanine + ADP + phosphate + H(+) [RHEA:11224]
Member: UDP-N-acetylmuramoyl-L-alanine--D-glutamate ligase (EC 6.3.2.9). Genes: murD (AXF14_09030, A0A0X8JF53)
  UDP-N-acetyl-alpha-D-muramoyl-L-alanine + D-glutamate + ATP = UDP-N-acetyl-alpha-D-muramoyl-L-alanyl-D-glutamate + ADP + phosphate + H(+) [RHEA:16429]
Member: UDP-N-acetylglucosamine 1-carboxyvinyltransferase (EC 2.5.1.7). Genes: murA (AXF14_12540, A0A0X8JG58)
  phosphoenolpyruvate + UDP-N-acetyl-alpha-D-glucosamine = UDP-N-acetyl-3-O-(1-carboxyvinyl)-alpha-D-glucosamine + phosphate [RHEA:18681]
Member: UDP-N-acetylmuramate--L-alanine ligase (EC 6.3.2.8). Genes: murC (AXF14_09045, A0A0X8JFS1)
  UDP-N-acetyl-alpha-D-muramate + L-alanine + ATP = UDP-N-acetyl-alpha-D-muramoyl-L-alanine + ADP + phosphate + H(+) [RHEA:23372]
Member: UDP-N-acetylmuramoyl-tripeptide--D-alanyl-D-alanine ligase (EC 6.3.2.10). Genes: murF (AXF14_09020, A0A0X8JF55)
  D-alanyl-D-alanine + UDP-N-acetyl-alpha-D-muramoyl-L-alanyl-gamma-D-glutamyl-meso-2,6-diaminopimelate + ATP = UDP-N-acetyl-alpha-D-muramoyl-L-alanyl-gamma-D-glutamyl-meso-2,6-diaminopimeloyl-D-alanyl-D-alanine + ADP + phosphate + H(+) [RHEA:28374]
Member: phospho-N-acetylmuramoyl-pentapeptide-transferase (EC 2.7.8.13). Genes: mraY (AXF14_09025, A0A0X8JF49)
  UDP-N-acetyl-alpha-D-muramoyl-L-alanyl-gamma-D-glutamyl-meso-2,6-diaminopimeloyl-D-alanyl-D-alanine + di-trans,octa-cis-undecaprenyl phosphate = di-trans,octa-cis-undecaprenyl diphospho-N-acetyl-alpha-D-muramoyl-L-alanyl-D-glutamyl-meso-2,6-diaminopimeloyl-D-alanyl-D-alanine + UMP [RHEA:28386]
Member: undecaprenyldiphospho-muramoylpentapeptide beta-N-acetylglucosaminyltransferase (EC 2.4.1.227). Genes: murG (AXF14_09040, A0A0X8JFJ3)
  di-trans,octa-cis-undecaprenyl diphospho-N-acetyl-alpha-D-muramoyl-L-alanyl-D-glutamyl-meso-2,6-diaminopimeloyl-D-alanyl-D-alanine + UDP-N-acetyl-alpha-D-glucosamine = di-trans,octa-cis-undecaprenyl diphospho-[N-acetyl-alpha-D-glucosaminyl-(1->4)]-N-acetyl-alpha-D-muramoyl-L-alanyl-D-glutamyl-meso-2,6-diaminopimeloyl-D-alanyl-D-alanine + UDP + H(+) [RHEA:31227]
Member: lipid II isoglutaminyl synthase (glutamine-hydrolyzing) (EC 6.3.5.13); glutaminase (EC 3.5.1.2). Genes: gatD (AXF14_05450, A0A109W2H3)
  beta-D-GlcNAc-(1->4)-Mur2Ac(oyl-L-Ala-gamma-D-Glu-L-Lys-D-Ala-D-Ala)-di-trans,octa-cis-undecaprenyl diphosphate + L-glutamine + ATP + H2O = beta-D-GlcNAc-(1->4)-Mur2Ac(oyl-L-Ala-D-isoglutaminyl-L-Lys-D-Ala-D-Ala)-di-trans,octa-cis-undecaprenyl diphosphate + L-glutamate + ADP + phosphate + H(+) [RHEA:57928]
  L-glutamine + H2O = L-glutamate + NH4(+) [RHEA:15889]
Member: lipid II isoglutaminyl synthase (glutamine-hydrolyzing) (EC 6.3.5.13). Genes: murT (AXF14_05455, A0A0X8JEL1)
  beta-D-GlcNAc-(1->4)-Mur2Ac(oyl-L-Ala-gamma-D-Glu-L-Lys-D-Ala-D-Ala)-di-trans,octa-cis-undecaprenyl diphosphate + L-glutamine + ATP + H2O = beta-D-GlcNAc-(1->4)-Mur2Ac(oyl-L-Ala-D-isoglutaminyl-L-Lys-D-Ala-D-Ala)-di-trans,octa-cis-undecaprenyl diphosphate + L-glutamate + ADP + phosphate + H(+) [RHEA:57928]
  beta-D-GlcNAc-(1->4)-Mur2Ac(oyl-L-Ala-gamma-D-Glu-L-Lys-D-Ala-D-Ala)-di-trans,octa-cis-undecaprenyl diphosphate + ATP = beta-D-GlcNAc-(1->4)-Mur2Ac(oyl-L-Ala-gamma-D-O-P-Glu-L-Lys-D-Ala-D-Ala)-di-trans,octa-cis-undecaprenyl diphosphate + ADP [RHEA:59488]
  beta-D-GlcNAc-(1->4)-Mur2Ac(oyl-L-Ala-gamma-D-O-P-Glu-L-Lys-D-Ala-D-Ala)-di-trans,octa-cis-undecaprenyl diphosphate + NH4(+) = beta-D-GlcNAc-(1->4)-Mur2Ac(oyl-L-Ala-D-isoglutaminyl-L-Lys-D-Ala-D-Ala)-di-trans,octa-cis-undecaprenyl diphosphate + phosphate + H(+) [RHEA:57932]
Other members. Genes: murE (AXF14_09015, A0A0X8JF47), AXF14_00425 (A0A0X8JGW5)
